23S rRNA modification in Pontimonas salivibrio CL-TW6

Genome GCF_002950575.1 (Actinomycetota); 1 of 12 orthologous groups present.

- RluA, 23S rRNA- or tRNA-specific pseudouridine synthase RluA (COG0564; EC 5.4.99.28;EC 5.4.99.29): C3B54_RS04880 (WP_104913499.1, 312 aa)
Not found in this genome: RlmE (COG0293), RlmF (COG3129), RlmH (COG1576), RlmJ (COG2961), RlmK (COG1092), RlmL (COG0116), RlmM (COG2933), RlmN (COG0820), RlhA (COG0826), MrnC (COG1939), YhaM (COG3481)
